fatty acid biosynthesis initiation (type I) in Minicystis rosea
Subsystem of Minicystis-rosea (paromita98/RECONSTRUCTION-OF-GENOME-SCALE-METABOLIC-MODEL), a genome-scale metabolic model of Minicystis rosea. It holds 35 reactions and 32 genes.

reaction | equation | compartment | EC | gene rule | PMID
rxn00533_c0: Acetyl-CoA:carbon-dioxide ligase (ADP-forming) | ATP + H2CO3 + Acetyl-CoA -> H+ + ADP + Phosphate + Malonyl-CoA | cytosol | 6.4.1.2 | (NZ_CP016211_1_10719149_10720078 or NZ_CP016211_1_14590017_14588503 or NZ_CP016211_1_15134929_15133595 or NZ_CP016211_1_2610390_2608888 or NZ_CP016211_1_9509500_9507977) and NZ_CP016211_1_2266481_2265672 and (NZ_CP016211_1_2267308_2266496 or NZ_CP016211_1_7472481_7471645) | -
rxn05465_c0: Malonyl-CoA:[acyl-carrier-protein] S-malonyltransferase | Malonyl-CoA + ACP -> CoA + Malonyl-acyl-carrierprotein- | cytosol | 2.3.1.86 | NZ_CP016211_1_13304001_13305551 or NZ_CP016211_1_13551650_13550145 or NZ_CP016211_1_3178756_3177104 or NZ_CP016211_1_5282130_5280631 or NZ_CP016211_1_8035431_8036960 or NZ_CP016211_1_8438867_8440465 or NZ_CP016211_1_9373393_9375018 | -
rxn05343_c0: Octanoyl-[acyl-carrier protein]:malonyl-[acyl-carrier-protein] C-acyltransferase (decarboxylating) | H+ + Octanoyl-ACP + Malonyl-acyl-carrierprotein- -> CO2 + 3-oxodecanoyl-acp + ACP | cytosol | 2.3.1.86 | NZ_CP016211_1_13304001_13305551 or NZ_CP016211_1_13551650_13550145 or NZ_CP016211_1_13983376_13982402 or NZ_CP016211_1_3178756_3177104 or NZ_CP016211_1_3443720_3442746 or NZ_CP016211_1_5282130_5280631 or NZ_CP016211_1_5654920_5653655 or NZ_CP016211_1_5961538_5960567 or NZ_CP016211_1_8035431_8036960 or NZ_CP016211_1_8438867_8440465 or NZ_CP016211_1_9373393_9375018 | -
rxn05338_c0: (3R)-3-Hydroxydecanoyl-[acyl-carrier-protein]:NADP+ oxidoreductase | H+ + NADPH + 3-oxodecanoyl-acp -> NADP + (R)-3-Hydroxydecanoyl-[acyl-carrier protein] | cytosol | 2.3.1.86 | NZ_CP016211_1_13304001_13305551 or NZ_CP016211_1_13551650_13550145 or NZ_CP016211_1_3178756_3177104 or NZ_CP016211_1_3427563_3426823 or NZ_CP016211_1_5282130_5280631 or NZ_CP016211_1_8035431_8036960 or NZ_CP016211_1_8438867_8440465 or NZ_CP016211_1_9373393_9375018 | -
rxn05333_c0: (3R)-3-Hydroxybutanoyl-[acyl-carrier-protein] hydro-lyase | (R)-3-Hydroxydecanoyl-[acyl-carrier protein] <-> H2O + (2E)-Decenoyl-[acp] | cytosol | 2.3.1.86 | NZ_CP016211_1_13304001_13305551 or NZ_CP016211_1_13551650_13550145 or NZ_CP016211_1_3178756_3177104 or NZ_CP016211_1_5282130_5280631 or NZ_CP016211_1_8035431_8036960 or NZ_CP016211_1_8438867_8440465 or NZ_CP016211_1_9373393_9375018 | -
rxn05327_c0: Decanoyl-[acyl-carrier protein]:malonyl-CoA C-acyltransferase(decarboxylating, oxoacyl- and enoyl-reducing) | H+ + NADH + (2E)-Decenoyl-[acp] -> NAD + Decanoyl-ACP | cytosol | 2.3.1.86 | NZ_CP016211_1_13304001_13305551 or NZ_CP016211_1_13551650_13550145 or NZ_CP016211_1_3178756_3177104 or NZ_CP016211_1_5282130_5280631 or NZ_CP016211_1_8035431_8036960 or NZ_CP016211_1_8438867_8440465 or NZ_CP016211_1_9373393_9375018 | -
rxn05348_c0: Decanoyl-[acyl-carrier protein]:malonyl-[acyl-carrier-protein] C-acyltransferase (decarboxylating) | H+ + Decanoyl-ACP + Malonyl-acyl-carrierprotein- -> CO2 + 3-oxododecanoyl-acp + ACP | cytosol | 2.3.1.86 | NZ_CP016211_1_13304001_13305551 or NZ_CP016211_1_13551650_13550145 or NZ_CP016211_1_13983376_13982402 or NZ_CP016211_1_3178756_3177104 or NZ_CP016211_1_3443720_3442746 or NZ_CP016211_1_5282130_5280631 or NZ_CP016211_1_5654920_5653655 or NZ_CP016211_1_5961538_5960567 or NZ_CP016211_1_8035431_8036960 or NZ_CP016211_1_8438867_8440465 or NZ_CP016211_1_9373393_9375018 | -
rxn05340_c0: (3R)-3-Hydroxydodecanoyl-[acyl-carrier-protein]:NADP+ oxidoreductase | NADP + D-3-Hydroxydodecanoyl-[acp] <-> H+ + NADPH + 3-oxododecanoyl-acp | cytosol | 2.3.1.86 | NZ_CP016211_1_13304001_13305551 or NZ_CP016211_1_13551650_13550145 or NZ_CP016211_1_3178756_3177104 or NZ_CP016211_1_3427563_3426823 or NZ_CP016211_1_5282130_5280631 or NZ_CP016211_1_8035431_8036960 or NZ_CP016211_1_8438867_8440465 or NZ_CP016211_1_9373393_9375018 | -
rxn05349_c0: acetyl-CoA:[acyl-carrier-protein] S-acetyltransferase | Acetyl-CoA + ACP <-> CoA + Acetyl-ACP | cytosol | 2.3.1.38 | (NZ_CP016211_1_11092982_11086092 or NZ_CP016211_1_3306683_3299469 or NZ_CP016211_1_3312991_3306824 or NZ_CP016211_1_3319440_3313033 or NZ_CP016211_1_3332032_3324326 or NZ_CP016211_1_3343126_3335324 or NZ_CP016211_1_3352576_3345668 or NZ_CP016211_1_946471_955791 or NZ_CP016211_1_958996_968469) and (NZ_CP016211_1_11097479_11094462 or NZ_CP016211_1_11100772_11097758 or NZ_CP016211_1_3324271_3321116) | -
rxn05347_c0: Acyl-[acyl-carrier-protein]:malonyl-[acyl-carrier-protein] C-acyltransferase (decarboxylating) | H+ + Malonyl-acyl-carrierprotein- + Acetyl-ACP -> CO2 + Acetoacetyl-ACP + ACP | cytosol | 2.3.1.86 | NZ_CP016211_1_13304001_13305551 or NZ_CP016211_1_13551650_13550145 or NZ_CP016211_1_13983376_13982402 or NZ_CP016211_1_3178756_3177104 or NZ_CP016211_1_3443720_3442746 or NZ_CP016211_1_5282130_5280631 or NZ_CP016211_1_5654920_5653655 or NZ_CP016211_1_5961538_5960567 or NZ_CP016211_1_8035431_8036960 or NZ_CP016211_1_8438867_8440465 or NZ_CP016211_1_9373393_9375018 | -
rxn05339_c0: (3R)-3-Hydroxybutanoyl-[acyl-carrier protein]:NADP+ oxidoreductase | NADP + (R)-3-Hydroxybutanoyl-[acyl-carrier protein] <-> H+ + NADPH + Acetoacetyl-ACP | cytosol | 2.3.1.86 | NZ_CP016211_1_13304001_13305551 or NZ_CP016211_1_13551650_13550145 or NZ_CP016211_1_3178756_3177104 or NZ_CP016211_1_3427563_3426823 or NZ_CP016211_1_5282130_5280631 or NZ_CP016211_1_8035431_8036960 or NZ_CP016211_1_8438867_8440465 or NZ_CP016211_1_9373393_9375018 | -
rxn05356_c0: Decanoyl-[acyl-carrier protein]:malonyl-CoA C-acyltransferase(decarboxylating, oxoacyl- and enoyl-reducing and thioester-hydrolysing) | H+ + NADPH + (2E)-Decenoyl-[acp] -> NADP + Decanoyl-ACP | cytosol | 2.3.1.86, 2.3.1.85 | NZ_CP016211_1_13304001_13305551 or NZ_CP016211_1_13551650_13550145 or NZ_CP016211_1_3178756_3177104 or NZ_CP016211_1_5282130_5280631 or NZ_CP016211_1_8035431_8036960 or NZ_CP016211_1_8438867_8440465 or NZ_CP016211_1_9373393_9375018 | -
rxn05344_c0: Tetradecanoyl-[acyl-carrier protein]:malonyl-[acyl-carrier-protein] C-acyltransferase (decarboxylating) | H+ + Myristoyl-ACP + Malonyl-acyl-carrierprotein- -> CO2 + 3-oxohexadecanoyl-acp + ACP | cytosol | 2.3.1.86 | NZ_CP016211_1_13304001_13305551 or NZ_CP016211_1_13551650_13550145 or NZ_CP016211_1_13983376_13982402 or NZ_CP016211_1_3178756_3177104 or NZ_CP016211_1_3443720_3442746 or NZ_CP016211_1_5282130_5280631 or NZ_CP016211_1_5654920_5653655 or NZ_CP016211_1_5961538_5960567 or NZ_CP016211_1_8035431_8036960 or NZ_CP016211_1_8438867_8440465 or NZ_CP016211_1_9373393_9375018 | -
rxn05336_c0: (3R)-3-Hydroxypalmitoyl-[acyl-carrier-protein]:NADP+ oxidoreductase | NADP + R-3-hydroxypalmitoyl-acyl-carrierprotein- <-> H+ + NADPH + 3-oxohexadecanoyl-acp | cytosol | 2.3.1.86 | NZ_CP016211_1_13304001_13305551 or NZ_CP016211_1_13551650_13550145 or NZ_CP016211_1_3178756_3177104 or NZ_CP016211_1_3427563_3426823 or NZ_CP016211_1_5282130_5280631 or NZ_CP016211_1_8035431_8036960 or NZ_CP016211_1_8438867_8440465 or NZ_CP016211_1_9373393_9375018 | -
rxn05345_c0: dodecanoyl-[acyl-carrier-protein]:malonyl-[acyl-carrier-protein] C-acyltransferase (decarboxylating) | H+ + Dodecanoyl-ACP + Malonyl-acyl-carrierprotein- -> CO2 + 3-oxotetradecanoyl-acp + ACP | cytosol | 2.3.1.86 | NZ_CP016211_1_13304001_13305551 or NZ_CP016211_1_13551650_13550145 or NZ_CP016211_1_13983376_13982402 or NZ_CP016211_1_3178756_3177104 or NZ_CP016211_1_3443720_3442746 or NZ_CP016211_1_5282130_5280631 or NZ_CP016211_1_5654920_5653655 or NZ_CP016211_1_5961538_5960567 or NZ_CP016211_1_8035431_8036960 or NZ_CP016211_1_8438867_8440465 or NZ_CP016211_1_9373393_9375018 | -
rxn05342_c0: (3R)-3-Hydroxytetradecanoyl-[acyl-carrier-protein]:NADP+ oxidoreductase | NADP + HMA <-> H+ + NADPH + 3-oxotetradecanoyl-acp | cytosol | 2.3.1.86 | NZ_CP016211_1_13304001_13305551 or NZ_CP016211_1_13551650_13550145 or NZ_CP016211_1_3178756_3177104 or NZ_CP016211_1_3427563_3426823 or NZ_CP016211_1_5282130_5280631 or NZ_CP016211_1_8035431_8036960 or NZ_CP016211_1_8438867_8440465 or NZ_CP016211_1_9373393_9375018 | -
rxn05346_c0: butyryl-[acyl-carrier protein]:malonyl-[acyl-carrier-protein] C-acyltransferase (decarboxylating) | H+ + Butyryl-ACP + Malonyl-acyl-carrierprotein- -> CO2 + 3-Oxohexanoyl-[acp] + ACP | cytosol | 2.3.1.86 | NZ_CP016211_1_13304001_13305551 or NZ_CP016211_1_13551650_13550145 or NZ_CP016211_1_13983376_13982402 or NZ_CP016211_1_3178756_3177104 or NZ_CP016211_1_3443720_3442746 or NZ_CP016211_1_5282130_5280631 or NZ_CP016211_1_5654920_5653655 or NZ_CP016211_1_5961538_5960567 or NZ_CP016211_1_8035431_8036960 or NZ_CP016211_1_8438867_8440465 or NZ_CP016211_1_9373393_9375018 | -
rxn05337_c0: (3R)-3-Hydroxyhexanoyl-[acyl-carrier-protein]:NADP+ oxidoreductase | NADP + D-3-Hydroxyhexanoyl-[acp] <-> H+ + NADPH + 3-Oxohexanoyl-[acp] | cytosol | 2.3.1.86 | NZ_CP016211_1_13304001_13305551 or NZ_CP016211_1_13551650_13550145 or NZ_CP016211_1_3178756_3177104 or NZ_CP016211_1_3427563_3426823 or NZ_CP016211_1_5282130_5280631 or NZ_CP016211_1_8035431_8036960 or NZ_CP016211_1_8438867_8440465 or NZ_CP016211_1_9373393_9375018 | -
rxn05350_c0: hexanoyl-[acyl-carrier protein]:malonyl-[acyl-carrier-protein] C-acyltransferase (decarboxylating) | H+ + Hexanoyl-ACP + Malonyl-acyl-carrierprotein- -> CO2 + 3-oxooctanoyl-acp + ACP | cytosol | 2.3.1.86 | NZ_CP016211_1_13304001_13305551 or NZ_CP016211_1_13551650_13550145 or NZ_CP016211_1_13983376_13982402 or NZ_CP016211_1_3178756_3177104 or NZ_CP016211_1_3443720_3442746 or NZ_CP016211_1_5282130_5280631 or NZ_CP016211_1_5654920_5653655 or NZ_CP016211_1_5961538_5960567 or NZ_CP016211_1_8035431_8036960 or NZ_CP016211_1_8438867_8440465 or NZ_CP016211_1_9373393_9375018 | -
rxn05341_c0: (3R)-3-Hydroxyoctanoyl-[acyl-carrier-protein]:NADP+ oxidoreductase | NADP + (R)-3-Hydroxyoctanoyl-[acyl-carrier protein] <-> H+ + NADPH + 3-oxooctanoyl-acp | cytosol | 2.3.1.86 | NZ_CP016211_1_13304001_13305551 or NZ_CP016211_1_13551650_13550145 or NZ_CP016211_1_3178756_3177104 or NZ_CP016211_1_3427563_3426823 or NZ_CP016211_1_5282130_5280631 or NZ_CP016211_1_8035431_8036960 or NZ_CP016211_1_8438867_8440465 or NZ_CP016211_1_9373393_9375018 | -
rxn05322_c0: Butyryl-[acyl-carrier protein]:malonyl-CoA C-acyltransferase(decarboxylating, oxoacyl- and enoyl-reducing) | H+ + NADH + But-2-enoyl-[acyl-carrier protein] -> NAD + Butyryl-ACP | cytosol | 2.3.1.86 | NZ_CP016211_1_13304001_13305551 or NZ_CP016211_1_13551650_13550145 or NZ_CP016211_1_3178756_3177104 or NZ_CP016211_1_5282130_5280631 or NZ_CP016211_1_8035431_8036960 or NZ_CP016211_1_8438867_8440465 or NZ_CP016211_1_9373393_9375018 | -
rxn05324_c0: Dodecanoyl-[acyl-carrier protein]:malonyl-CoA C-acyltransferase(decarboxylating, oxoacyl- and enoyl-reducing) | H+ + NADH + (2E)-Dodecenoyl-[acp] -> NAD + Dodecanoyl-ACP | cytosol | 2.3.1.86 | NZ_CP016211_1_13304001_13305551 or NZ_CP016211_1_13551650_13550145 or NZ_CP016211_1_3178756_3177104 or NZ_CP016211_1_5282130_5280631 or NZ_CP016211_1_8035431_8036960 or NZ_CP016211_1_8438867_8440465 or NZ_CP016211_1_9373393_9375018 | -
rxn05330_c0: (3R)-3-Hydroxybutanoyl-[acyl-carrier-protein] hydro-lyase | D-3-Hydroxyhexanoyl-[acp] <-> H2O + (2E)-Hexenoyl-[acp] | cytosol | 2.3.1.86 | NZ_CP016211_1_13304001_13305551 or NZ_CP016211_1_13551650_13550145 or NZ_CP016211_1_3178756_3177104 or NZ_CP016211_1_5282130_5280631 or NZ_CP016211_1_8035431_8036960 or NZ_CP016211_1_8438867_8440465 or NZ_CP016211_1_9373393_9375018 | -
rxn05326_c0: Hexanoyl-[acyl-carrier protein]:malonyl-CoA C-acyltransferase(decarboxylating, oxoacyl- and enoyl-reducing) | H+ + NADH + (2E)-Hexenoyl-[acp] -> NAD + Hexanoyl-ACP | cytosol | 2.3.1.86 | NZ_CP016211_1_13304001_13305551 or NZ_CP016211_1_13551650_13550145 or NZ_CP016211_1_3178756_3177104 or NZ_CP016211_1_5282130_5280631 or NZ_CP016211_1_8035431_8036960 or NZ_CP016211_1_8438867_8440465 or NZ_CP016211_1_9373393_9375018 | -
rxn05357_c0: Hexanoyl-[acyl-carrier protein]:oxoacyl- and enoyl-reducing and thioester-hydrolysing) | H+ + NADPH + (2E)-Hexenoyl-[acp] -> NADP + Hexanoyl-ACP | cytosol | 2.3.1.86, 2.3.1.85 | NZ_CP016211_1_13304001_13305551 or NZ_CP016211_1_13551650_13550145 or NZ_CP016211_1_3178756_3177104 or NZ_CP016211_1_5282130_5280631 or NZ_CP016211_1_8035431_8036960 or NZ_CP016211_1_8438867_8440465 or NZ_CP016211_1_9373393_9375018 | -
rxn05332_c0: (3R)-3-Hydroxypalmitoyl-[acyl-carrier-protein] hydro-lyase | R-3-hydroxypalmitoyl-acyl-carrierprotein- <-> H2O + (2E)-Hexadecenoyl-[acp] | cytosol | 2.3.1.86 | NZ_CP016211_1_13304001_13305551 or NZ_CP016211_1_13551650_13550145 or NZ_CP016211_1_3178756_3177104 or NZ_CP016211_1_5282130_5280631 or NZ_CP016211_1_8035431_8036960 or NZ_CP016211_1_8438867_8440465 or NZ_CP016211_1_9373393_9375018 | -
rxn05328_c0: Hexadecanoyl-[acyl-carrier protein]:malonyl-CoA C-acyltransferase(decarboxylating, oxoacyl- and enoyl-reducing) | H+ + NADH + (2E)-Hexadecenoyl-[acp] -> NAD + hexadecanoyl-acp | cytosol | 2.3.1.86 | NZ_CP016211_1_13304001_13305551 or NZ_CP016211_1_13551650_13550145 or NZ_CP016211_1_3178756_3177104 or NZ_CP016211_1_5282130_5280631 or NZ_CP016211_1_8035431_8036960 or NZ_CP016211_1_8438867_8440465 or NZ_CP016211_1_9373393_9375018 | -
rxn05354_c0: Hexadecanoyl-[acyl-carrier protein:malonyl-CoA C-acyltransferase(decarboxylating, oxoacyl- and enoyl-reducing and thioester-hydrolysing) | H+ + NADPH + (2E)-Hexadecenoyl-[acp] -> NADP + hexadecanoyl-acp | cytosol | 2.3.1.86, 2.3.1.85 | NZ_CP016211_1_13304001_13305551 or NZ_CP016211_1_13551650_13550145 or NZ_CP016211_1_3178756_3177104 or NZ_CP016211_1_5282130_5280631 or NZ_CP016211_1_8035431_8036960 or NZ_CP016211_1_8438867_8440465 or NZ_CP016211_1_9373393_9375018 | -
rxn05334_c0: (3R)-3-Hydroxybutanoyl-[acyl-carrier-protein] hydro-lyase | (R)-3-Hydroxyoctanoyl-[acyl-carrier protein] -> H2O + (2E)-Octenoyl-[acp] | cytosol | 2.3.1.86 | NZ_CP016211_1_13304001_13305551 or NZ_CP016211_1_13551650_13550145 or NZ_CP016211_1_3178756_3177104 or NZ_CP016211_1_5282130_5280631 or NZ_CP016211_1_8035431_8036960 or NZ_CP016211_1_8438867_8440465 or NZ_CP016211_1_9373393_9375018 | -
rxn05325_c0: Octanoyl-[acyl-carrier protein]:malonyl-CoA C-acyltransferase(decarboxylating, oxoacyl- and enoyl-reducing) | H+ + NADH + (2E)-Octenoyl-[acp] -> NAD + Octanoyl-ACP | cytosol | 2.3.1.86 | NZ_CP016211_1_13304001_13305551 or NZ_CP016211_1_13551650_13550145 or NZ_CP016211_1_3178756_3177104 or NZ_CP016211_1_5282130_5280631 or NZ_CP016211_1_8035431_8036960 or NZ_CP016211_1_8438867_8440465 or NZ_CP016211_1_9373393_9375018 | -
rxn05352_c0: Octanoyl-[acyl-carrier protein]:malonyl-CoA C-acyltransferase(decarboxylating, oxoacyl- and enoyl-reducing and thioester-hydrolysing) | H+ + NADPH + (2E)-Octenoyl-[acp] -> NADP + Octanoyl-ACP | cytosol | 2.3.1.86, 2.3.1.85 | NZ_CP016211_1_13304001_13305551 or NZ_CP016211_1_13551650_13550145 or NZ_CP016211_1_3178756_3177104 or NZ_CP016211_1_5282130_5280631 or NZ_CP016211_1_8035431_8036960 or NZ_CP016211_1_8438867_8440465 or NZ_CP016211_1_9373393_9375018 | -
rxn05335_c0: (3R)-3-Hydroxypalmitoyl-[acyl-carrier-protein] hydro-lyase | HMA <-> H2O + (2E)-Tetradecenoyl-[acp] | cytosol | 2.3.1.86 | NZ_CP016211_1_13304001_13305551 or NZ_CP016211_1_13551650_13550145 or NZ_CP016211_1_3178756_3177104 or NZ_CP016211_1_5282130_5280631 or NZ_CP016211_1_8035431_8036960 or NZ_CP016211_1_8438867_8440465 or NZ_CP016211_1_9373393_9375018 | -
rxn05323_c0: Tetradecanoyl-[acyl-carrier protein]:malonyl-CoA C-acyltransferase(decarboxylating, oxoacyl- and enoyl-reducing) | H+ + NADH + (2E)-Tetradecenoyl-[acp] -> NAD + Myristoyl-ACP | cytosol | 2.3.1.86 | NZ_CP016211_1_13304001_13305551 or NZ_CP016211_1_13551650_13550145 or NZ_CP016211_1_3178756_3177104 or NZ_CP016211_1_5282130_5280631 or NZ_CP016211_1_8035431_8036960 or NZ_CP016211_1_8438867_8440465 or NZ_CP016211_1_9373393_9375018 | -
rxn05351_c0: Tetradecanoyl-[acyl-carrier protein]:malonyl-CoA C-acyltransferase(decarboxylating, oxoacyl- and enoyl-reducing and thioester-hydrolysing) | H+ + NADPH + (2E)-Tetradecenoyl-[acp] -> NADP + Myristoyl-ACP | cytosol | 2.3.1.86, 2.3.1.85 | NZ_CP016211_1_13304001_13305551 or NZ_CP016211_1_13551650_13550145 or NZ_CP016211_1_3178756_3177104 or NZ_CP016211_1_5282130_5280631 or NZ_CP016211_1_8035431_8036960 or NZ_CP016211_1_8438867_8440465 or NZ_CP016211_1_9373393_9375018 | -
rxn05355_c0: Dodecanoyl-[acyl-carrier protein]: malonyl-CoA C-acyltransferase(decarboxylating, oxoacyl- and enoyl-reducing and thioester-hydrolysing) | H+ + NADPH + (2E)-Dodecenoyl-[acp] -> NADP + Dodecanoyl-ACP | cytosol | 2.3.1.86, 2.3.1.85 | NZ_CP016211_1_13304001_13305551 or NZ_CP016211_1_13551650_13550145 or NZ_CP016211_1_3178756_3177104 or NZ_CP016211_1_5282130_5280631 or NZ_CP016211_1_8035431_8036960 or NZ_CP016211_1_8438867_8440465 or NZ_CP016211_1_9373393_9375018 | -

Genes: NZ_CP016211_1_10719149_10720078, NZ_CP016211_1_14590017_14588503, NZ_CP016211_1_15134929_15133595, NZ_CP016211_1_2610390_2608888, NZ_CP016211_1_9509500_9507977, NZ_CP016211_1_2266481_2265672, NZ_CP016211_1_2267308_2266496, NZ_CP016211_1_7472481_7471645, NZ_CP016211_1_13304001_13305551, NZ_CP016211_1_13551650_13550145, NZ_CP016211_1_3178756_3177104, NZ_CP016211_1_5282130_5280631, NZ_CP016211_1_8035431_8036960, NZ_CP016211_1_8438867_8440465, NZ_CP016211_1_9373393_9375018, NZ_CP016211_1_3427563_3426823, NZ_CP016211_1_13983376_13982402, NZ_CP016211_1_3443720_3442746, NZ_CP016211_1_5654920_5653655, NZ_CP016211_1_5961538_5960567, NZ_CP016211_1_11092982_11086092, NZ_CP016211_1_3306683_3299469, NZ_CP016211_1_3312991_3306824, NZ_CP016211_1_3319440_3313033, NZ_CP016211_1_3332032_3324326, NZ_CP016211_1_3343126_3335324, NZ_CP016211_1_3352576_3345668, NZ_CP016211_1_946471_955791, NZ_CP016211_1_958996_968469, NZ_CP016211_1_11097479_11094462, NZ_CP016211_1_11100772_11097758, NZ_CP016211_1_3324271_3321116